Glyoxylate cycle in Gluconacetobacter liquefaciens

Class: Carbohydrate metabolism. Proteins placed by automatic annotation (unreviewed entries).

Sub-pathway: (S)-malate from isocitrate
Step 2 of 2: malate synthase (EC 2.3.3.9). Genes: glcB (C7453_1165, A0A370FWS1)
  glyoxylate + acetyl-CoA + H2O = (S)-malate + CoA + H(+) [RHEA:18181]
